A KEGG organism pathway
Organism: Pseudomonas phytophila (Prokaryotes > Bacteria > other Gammaproteobacteria > Pseudomonas)
The steps and any description are KEGG's general ones. This genome's genes are matched to them by orthology.

Reactions
  L-Methionine => S-Adenosyl-L-methionine. Orthophosphate + Diphosphate + S-Adenosyl-L-methionine <=> ATP + L-Methionine + H2O (R00177, EC 2.5.1.6). Catalysed by S-adenosylmethionine synthetase: metK (K3169_01940).
  cis-beta-D-Glucosyl-2-hydroxycinnamate => cis-2-Hydroxycinnamate. cis-beta-D-Glucosyl-2-hydroxycinnamate + H2O <=> cis-2-Hydroxycinnamate + D-Glucose (R04998, EC 3.2.1.21). Catalysed by beta-glucosidase: bglX (K3169_06205), K3169_09510, K3169_13195, K3169_15550, K3169_18545.
  3-Dehydroshikimate => 3,5-Dehydroshikimate. 3-Dehydroshikimate + NADP+ <=> 3,5-Dehydroshikimate + NADPH + H+ (R12885, EC 1.1.1.25). Catalysed by shikimate dehydrogenase: aroE (K3169_00110), K3169_13380.

Name of this pathway: Biosynthesis of various plant secondary metabolites - Pseudomonas phytophila
KEGG pathway ppao00999
Class: Metabolism > Biosynthesis of other secondary metabolites
